# Starch and sucrose metabolism - Quercus suber (cork oak)
KEGG pathway qsu00500
Organism: Quercus suber (cork oak) (Eukaryotes > Plants > Eudicots > Beech family)
The steps and any description are KEGG's general ones. This genome's genes are matched to them by orthology.
Class: Metabolism > Carbohydrate metabolism

[Glycogen biosynthesis, glucose-1P => glycogen/starch (module M00854, complete in this genome)]
Step 1: D-Glucose 1-phosphate => UDP-glucose. UTP + D-Glucose 1-phosphate <=> Diphosphate + UDP-glucose (R00289, EC 2.7.7.9). Catalysed by UTP--glucose-1-phosphate uridylyltransferase: 111982955, 112038318.
Step 2: UDP-glucose => Amylose. UDP-glucose + Amylose <=> UDP + Amylose (R00292, EC 2.4.1.242). Catalysed by granule-bound starch synthase: 112008531, 112005619.
Step 3: From the substrate of step 1: D-Glucose 1-phosphate => ADP-glucose. ATP + D-Glucose 1-phosphate <=> Diphosphate + ADP-glucose (R00948, EC 2.7.7.27). Catalysed by glucose-1-phosphate adenylyltransferase: 112007588, 112024059, 112022302, 112024621, 112041088.
Step 4: ADP-glucose => Amylose. ADP-glucose + Amylose <=> ADP + Amylose (R02421, EC 2.4.1.21, 2.4.1.242). Catalysed by starch synthase: 111986618, 111986619, 111999491, 112034608, 112032538, 112024317, 112037112; granule-bound starch synthase: 112008531, 112005619.
Step 5: Amylose <=> Starch (R02110, EC 2.4.1.18). Catalysed by 1,4-alpha-glucan branching enzyme: 112012245, 112013021, 112009742, 112034613.

[Glycogen degradation, glycogen => glucose-6P (module M00855, partly present)]
Step 1: Starch => D-Glucose 1-phosphate. Starch + Orthophosphate <=> Amylose + D-Glucose 1-phosphate (R02111, EC 2.4.1.1). Catalysed by glycogen phosphorylase: 111993863, 112005908, 111990918; 4-alpha-glucanotransferase: 112007311, 112031642.
Step 2: D-Glucose 1-phosphate <=> D-Glucose 6-phosphate (R08639, EC 5.4.2.2). Catalysed by phosphoglucomutase: 112032857, 112021148.

[Further reactions]
* Starch => Maltodextrin. Starch + n H2O <=> (n+1) Maltodextrin (R11261, EC 3.2.1.68). Catalysed by isoamylase: 111998769, 111985015, 111984545.
* D-Glucose => D-Glucose 6-phosphate. ATP + D-Glucose <=> ADP + D-Glucose 6-phosphate (R00299, EC 2.7.1.1). Catalysed by hexokinase: 111988283, 112003465, 112003466, 112003471, 112017256, 112026516.
* alpha,alpha-Trehalose => D-Glucose. alpha,alpha-Trehalose + H2O <=> 2 D-Glucose (R00010, EC 3.2.1.28). Catalysed by alpha,alpha-trehalase: 111986510, 111986511.
* D-Glucose 6-phosphate <=> D-Fructose 6-phosphate (R00771, EC 5.3.1.9). Catalysed by glucose-6-phosphate isomerase: 112004913, 112026962, 112026967.
* UDP-glucose + D-Glucose 6-phosphate => alpha,alpha'-Trehalose 6-phosphate. UDP-glucose + alpha-D-Glucose 6-phosphate <=> UDP + alpha,alpha'-Trehalose 6-phosphate (R02737, EC 2.4.1.15). Catalysed by trehalose 6-phosphate synthase/phosphatase: 112020169, 112020321, 111997145, 112004899, 111987561, 111999814, 112037299, 112034561, 112038929.
* alpha,alpha'-Trehalose 6-phosphate => alpha,alpha-Trehalose. alpha,alpha'-Trehalose 6-phosphate + H2O <=> alpha,alpha-Trehalose + Orthophosphate (R02778, EC 3.1.3.12). Catalysed by trehalose 6-phosphate phosphatase: 111989484, 112020343, 112028546, 111991544, 111988691, 112031609; trehalose 6-phosphate synthase/phosphatase: 112020169, 112020321, 111997145, 112004899, 111987561, 111999814, 112037299, 112034561, 112038929.
* Cellobiose => D-Glucose. Cellobiose + H2O <=> 2 D-Glucose (R00306, EC 3.2.1.21). Catalysed by beta-glucosidase: 112006422, 112005967, 111994635, 111990919, 111996802, 111996803, 112021752, 112035860, 111994637, 111994633, 111994641, 112025582, 111988203, 111988802, 111997528, 112002104, 112011068, 112025375, 112010098, 112010082; beta-glucosidase: 112003897, 112003321, 112003323, 112018098, 111996302, 111996303, 111996304, 111996306, 111998403, 111998404, 112003309, 112026966; beta-glucosidase: 112040661, 112010864, 112010866, 112033924, 112033931, 112037100, 112037103.
* Cellulose => Cellodextrin. Cellulose + H2O <=> Cellulose + Cellodextrin (R11307, EC 3.2.1.4). Catalysed by endoglucanase: 111996631, 112018942, 112026245, 111991560, 112007318, 112007190, 112022869, 112027607, 111986970, 112010583, 111996624, 111998287, 111998309, 112023887, 112028385, 112028396, 112028806.
* Cellodextrin => Cellobiose + D-Glucose. Cellodextrin + (n-2) H2O <=> (n-2) D-Glucose + Cellobiose (R02887, EC 3.2.1.21). Catalysed by beta-glucosidase: 112006422, 112005967, 111994635, 111990919, 111996802, 111996803, 112021752, 112035860, 111994637, 111994633, 111994641, 112025582, 111988203, 111988802, 111997528, 112002104, 112011068, 112025375, 112010098, 112010082; beta-glucosidase: 112003897, 112003321, 112003323, 112018098, 111996302, 111996303, 111996304, 111996306, 111998403, 111998404, 112003309, 112026966; beta-glucosidase: 112040661, 112010864, 112010866, 112033924, 112033931, 112037100, 112037103.
* Cellodextrin <=> Cellobiose (R11308, EC 3.2.1.4). Catalysed by endoglucanase: 111996631, 112018942, 112026245, 111991560, 112007318, 112007190, 112022869, 112027607, 111986970, 112010583, 111996624, 111998287, 111998309, 112023887, 112028385, 112028396, 112028806.
* ADP-glucose => D-Glucose 1-phosphate. ADP-glucose + H2O <=> AMP + D-Glucose 1-phosphate (R00951, EC 3.6.1.21). Catalysed by ADP-sugar diphosphatase: 112021249.
* Starch <=> Dextrin + Maltose (R02112, EC 3.2.1.1, 3.2.1.2). Catalysed by alpha-amylase: 112024130, 112024135, 112039409, 112017120, 112024979; beta-amylase: 111986354, 112007784, 111986551, 112025319, 112017453, 112032223, 112039239.
* Maltose => D-Glucose. Maltose + H2O <=> 2 D-Glucose (R00028, EC 3.2.1.20). Catalysed by alpha-glucosidase: 112000639, 112031505.
* Maltose => D-Glucose + Amylose. Amylose + n D-Glucose <=> n Maltose (R05196, EC 2.4.1.25). Catalysed by 4-alpha-glucanotransferase: 112007311, 112031642.
* Maltodextrin => Maltose. Maltodextrin + H2O <=> Maltose (R11262, EC 3.2.1.1, 3.2.1.2). Catalysed by alpha-amylase: 112024130, 112024135, 112039409, 112017120, 112024979; beta-amylase: 111986354, 112007784, 111986551, 112025319, 112017453, 112032223, 112039239.
* UDP-glucose => D-Glucose 1-phosphate. UDP-glucose + H2O <=> UMP + D-Glucose 1-phosphate (R00287, EC 3.6.1.9). Catalysed by ectonucleotide pyrophosphatase/phosphodiesterase family member 1/3: 112025644.
* UDP-glucose => Sucrose 6'-phosphate. UDP-glucose + D-Fructose 6-phosphate <=> UDP + Sucrose 6'-phosphate (R00766, EC 2.4.1.14). Catalysed by sucrose-phosphate synthase: 112016314, 111984301, 112017458.
* Sucrose 6'-phosphate => Sucrose. Sucrose 6'-phosphate + H2O <=> Sucrose + Orthophosphate (R00805, EC 3.1.3.24). Catalysed by sucrose-6-phosphatase: 111991104.
* Sucrose => D-Glucose + D-Fructose. Sucrose + H2O <=> D-Fructose + D-Glucose (R00801, EC 3.2.1.20, 3.2.1.26). Catalysed by alpha-glucosidase: 112000639, 112031505; beta-fructofuranosidase: 111989483, 112020346, 111995137, 111995138, 112010963, 111995119, 112040220, 112040235.
* D-Fructose => D-Fructose 6-phosphate. ATP + D-Fructose <=> ADP + D-Fructose 6-phosphate (R00760, EC 2.7.1.1, 2.7.1.4). Catalysed by hexokinase: 111988283, 112003465, 112003466, 112003471, 112017256, 112026516; fructokinase: 112016310, 112016325, 112012685, 112004541, 111995644, 112033480.
* D-Fructose + UDP-glucose => Sucrose. UDP-glucose + D-Fructose <=> UDP + Sucrose (R00806, EC 2.4.1.13). Catalysed by sucrose synthase: 112028228, 111984605, 111993270, 112018943, 112020114, 112019923, 111984866.
* Sucrose 6-phosphate => D-Fructose + D-Glucose 6-phosphate. Sucrose 6-phosphate + H2O <=> D-Fructose + D-Glucose 6-phosphate (R03921, EC 3.2.1.26). Catalysed by beta-fructofuranosidase: 111989483, 112020346, 111995137, 111995138, 112010963, 111995119, 112040220, 112040235.
* 1,3-beta-D-Glucan => D-Glucose. 1,3-beta-D-Glucan + H2O <=> D-Glucose + 1,3-beta-D-Glucan (R00308, EC 3.2.1.39). Catalysed by glucan endo-1,3-beta-glucosidase 1/2/3: 111993341, 111989494, 111999655, 112031023; glucan endo-1,3-beta-glucosidase 4: 111991080; glucan endo-1,3-beta-glucosidase 5/6: 111998481, 112001737, 112001743.
* beta-D-Glucoside => D-Glucose. beta-D-Glucoside + H2O <=> D-Glucose + ROH (R03527, EC 3.2.1.21). Catalysed by beta-glucosidase: 112006422, 112005967, 111994635, 111990919, 111996802, 111996803, 112021752, 112035860, 111994637, 111994633, 111994641, 112025582, 111988203, 111988802, 111997528, 112002104, 112011068, 112025375, 112010098, 112010082; beta-glucosidase: 112003897, 112003321, 112003323, 112018098, 111996302, 111996303, 111996304, 111996306, 111998403, 111998404, 112003309, 112026966; beta-glucosidase: 112040661, 112010864, 112010866, 112033924, 112033931, 112037100, 112037103.

[Modules complete in this genome]
* Glycogen biosynthesis, glucose-1P => glycogen/starch (M00854)
